Pathway: beta-Lactam resistance - Xenorhabdus taiwanensis
KEGG pathway xta01501
Organism: Xenorhabdus taiwanensis (Prokaryotes > Bacteria > Enterobacteria > Xenorhabdus)
Projected from a reference pathway through KEGG orthologs, so not all of it need apply to this organism.
Only part of this genome's gene assignments is listed here.
Class: Human Diseases > Drug resistance: antimicrobial

Interactions and regulation (reference wiring, genes placed by orthology)
  Key: -> activation, -| inhibition, => induced expression, =| repressed expression, --- binding, -+- dissociation, ..> indirect effect, -/- lost interaction, ... state change.
  beta-Lactam antibiotics -> oppA/oppF (indirect effect)

Genes
  oppF (TCT1_18530): oligopeptide transport system ATP-binding protein [K10823]
  oppA (TCT1_18570): oligopeptide transport system substrate-binding protein [K15580]
